A KEGG organism pathway
Organism: Providencia stuartii MRSN 2154 (Prokaryotes > Bacteria > Enterobacteria > Providencia)
Derived from the reference map by orthology, which does not show that the pathway is active here.

Reaction sequence 1:
1) D-Erythrose 4-phosphate <=> 4-Phospho-D-erythronate. D-Erythrose 4-phosphate + NAD+ + H2O <=> 4-Phospho-D-erythronate + NADH + H+ (R01825, EC 1.2.1.72). Catalysed by D-erythrose 4-phosphate dehydrogenase: S70_06605.
2) 4-Phospho-D-erythronate <=> 2-Oxo-3-hydroxy-4-phosphobutanoate. 4-Phospho-D-erythronate + NAD+ <=> 2-Oxo-3-hydroxy-4-phosphobutanoate + NADH + H+ (R04210, EC 1.1.1.290). Catalysed by erythronate-4-phosphate dehydrogenase: S70_02545.
3) 2-Oxo-3-hydroxy-4-phosphobutanoate <=> O-Phospho-4-hydroxy-L-threonine. O-Phospho-4-hydroxy-L-threonine + 2-Oxoglutarate <=> 2-Oxo-3-hydroxy-4-phosphobutanoate + L-Glutamate (R05085, EC 2.6.1.52). Catalysed by phosphoserine aminotransferase: S70_17110.
4) O-Phospho-4-hydroxy-L-threonine => 2-Amino-3-oxo-4-phosphonooxybutyrate. O-Phospho-4-hydroxy-L-threonine + NAD+ <=> 2-Amino-3-oxo-4-phosphonooxybutyrate + NADH + H+ (R05681, EC 1.1.1.262). Catalysed by 4-hydroxythreonine-4-phosphate dehydrogenase: pdxA (S70_14790).
5) 2-Amino-3-oxo-4-phosphonooxybutyrate => 3-Amino-2-oxopropyl phosphate. 2-Amino-3-oxo-4-phosphonooxybutyrate <=> 3-Amino-2-oxopropyl phosphate + CO2 (R07406, EC 1.1.1.262). Catalysed by 4-hydroxythreonine-4-phosphate dehydrogenase: pdxA.
6) 3-Amino-2-oxopropyl phosphate => Pyridoxine phosphate. 3-Amino-2-oxopropyl phosphate + 1-Deoxy-D-xylulose 5-phosphate <=> Pyridoxine phosphate + Orthophosphate + 2 H2O (R05838, EC 2.6.99.2). Catalysed by pyridoxine 5-phosphate synthase: S70_03115.
7) Pyridoxine phosphate => Pyridoxal phosphate. Pyridoxine phosphate + Oxygen <=> Hydrogen peroxide + Pyridoxal phosphate (R00278, EC 1.4.3.5). Catalysed by pyridoxamine 5'-phosphate oxidase: S70_19625.

Further reactions:
  O-Phospho-4-hydroxy-L-threonine => 4-Hydroxy-L-threonine. O-Phospho-4-hydroxy-L-threonine + H2O <=> 4-Hydroxy-L-threonine + Orthophosphate (R05086, EC 4.2.3.1). Catalysed by threonine synthase: S70_07285.
  Pyridoxal => Pyridoxal phosphate. ATP + Pyridoxal <=> ADP + Pyridoxal phosphate (R00174, EC 2.7.1.35). Catalysed by pyridoxine kinase: S70_19635, pdxK (S70_20345).
  Pyridoxal phosphate => Pyridoxal. Pyridoxal phosphate + H2O <=> Pyridoxal + Orthophosphate (R00173, EC 3.1.3.74). Catalysed by pyridoxal phosphatase: S70_15910; sugar-phosphatase / pyridoxal phosphatase: S70_11830.
  Pyridoxine <=> Pyridoxal. Pyridoxine + Oxygen <=> Pyridoxal + Hydrogen peroxide (R01711, EC 1.4.3.5). Catalysed by pyridoxamine 5'-phosphate oxidase: S70_19625.
  Pyridoxine => Pyridoxine phosphate. ATP + Pyridoxine <=> ADP + Pyridoxine phosphate (R01909, EC 2.7.1.35). Catalysed by pyridoxine kinase: S70_19635, pdxK.
  Pyridoxine phosphate => Pyridoxine. Pyridoxine + Orthophosphate <=> Pyridoxine phosphate + H2O (R01911, EC 3.1.3.74). Catalysed by sugar-phosphatase / pyridoxal phosphatase: S70_11830.
  Pyridoxamine phosphate => Pyridoxal phosphate. Pyridoxamine phosphate + H2O + Oxygen <=> Pyridoxal phosphate + Ammonia + Hydrogen peroxide (R00277, EC 1.4.3.5). Catalysed by pyridoxamine 5'-phosphate oxidase: S70_19625.
  Pyridoxamine <=> Pyridoxal. Pyridoxamine + H2O + Oxygen <=> Pyridoxal + Ammonia + Hydrogen peroxide (R01710, EC 1.4.3.5). Catalysed by pyridoxamine 5'-phosphate oxidase: S70_19625.
  Pyridoxamine => Pyridoxamine phosphate. ATP + Pyridoxamine <=> ADP + Pyridoxamine phosphate (R02493, EC 2.7.1.35). Catalysed by pyridoxine kinase: S70_19635, pdxK.

Compounds on the reference map, across all species:
Pyridoxal phosphate; L-Glutamine; D-Ribose 5-phosphate; D-Glyceraldehyde 3-phosphate; Succinate semialdehyde; Pyridoxal; Glycolaldehyde; D-Erythrose 4-phosphate; Pyridoxine; Pyridoxamine; Pyridoxine phosphate; Pyridoxamine phosphate; 4-Pyridoxate; 4-Pyridoxolactone; 2-(Acetamidomethylene)succinate; 3-Hydroxy-2-methylpyridine-5-carboxylate; 4-Phospho-D-erythronate; 2-(Hydroxymethyl)-4-oxobutanoate; 3-Hydroxy-2-methylpyridine-4,5-dicarboxylate; 2-(Hydroxymethyl)-3-(acetamidomethylene)succinate; 3-Hydroxy-4-hydroxymethyl-2-methylpyridine-5-carboxylate; 2-Methyl-3-hydroxy-5-formylpyridine-4-carboxylate; Isopyridoxal; 5-Pyridoxolactone; 2-Oxo-3-hydroxy-4-phosphobutanoate; O-Phospho-4-hydroxy-L-threonine; 4-Hydroxy-L-threonine; 2-Amino-3-oxo-4-phosphonooxybutyrate; 3-Amino-2-oxopropyl phosphate

This pathway is Vitamin B6 metabolism - Providencia stuartii MRSN 2154.
KEGG pathway psi00750
Class: Metabolism > Metabolism of cofactors and vitamins

Modules complete in this genome:
  Pyridoxal phosphate biosynthesis, erythrose-4P => pyridoxal-P (M00124)

Related pathways:
  Glycolysis / Gluconeogenesis; Pentose phosphate pathway; Glyoxylate and dicarboxylate metabolism; Butanoate metabolism; Thiamine metabolism
